TRNA-queuosine biosynthesis in Aliarcobacter vitoriensis

Class: tRNA modification. Proteins placed by automatic annotation (unreviewed entries).

Member: preQ1 synthase (EC 1.7.1.13). Genes: queF (CRU91_08050, A0A366MQT2)
  7-aminomethyl-7-carbaguanine + 2 NADP(+) = 7-cyano-7-carbaguanine + 2 NADPH + 3 H(+) [RHEA:13409]
Member: tRNA-guanosine(34) preQ1 transglycosylase (EC 2.4.2.29). Genes: tgt (CRU91_00780, A0A366MX74)
  7-aminomethyl-7-carbaguanine + guanosine(34) in tRNA = 7-aminomethyl-7-carbaguanosine(34) in tRNA + guanine [RHEA:24104]
Member: S-adenosylmethionine:tRNA ribosyltransferase-isomerase (EC 2.4.99.17). Genes: queA (CRU91_07600, A0A366MSY5)
  7-aminomethyl-7-carbaguanosine(34) in tRNA + S-adenosyl-L-methionine = epoxyqueuosine(34) in tRNA + adenine + L-methionine + 2 H(+) [RHEA:32155]
Member: epoxyqueuosine reductase (EC 1.17.99.6). Genes: queH (CRU91_00070, A0A366MWU9)
  epoxyqueuosine(34) in tRNA + AH2 = queuosine(34) in tRNA + A + H2O [RHEA:32159]
